Na+-translocating Fd:NADH oxidoreductase in Saccharophagus degradans 2-40

Genome GCF_000013665.1 (Gammaproteobacteria); 6 of 6 orthologous groups present.

- RnfA, Na+-translocating ferredoxin:NAD+ oxidoreductase RNF, RnfA subunit (COG4657; EC 7.2.1.2): SDE_RS12560 (WP_011468876.1, 191 aa)
  2 reduced [2Fe-2S]-[ferredoxin] + Na(+)(in) + NAD(+) + H(+) = 2 oxidized [2Fe-2S]-[ferredoxin] + Na(+)(out) + NADH
- RnfB, Na+-translocating ferredoxin:NAD+ oxidoreductase RNF, RnfB subunit (COG2878; EC 7.2.1.2): SDE_RS12565 (WP_011468877.1, 206 aa)
  2 reduced [2Fe-2S]-[ferredoxin] + Na(+)(in) + NAD(+) + H(+) = 2 oxidized [2Fe-2S]-[ferredoxin] + Na(+)(out) + NADH
- RnfC, Na+-translocating ferredoxin:NAD+ oxidoreductase  RNF, RnfC subunit (COG4656; EC 7.2.1.2): SDE_RS12570 (WP_011468878.1, 745 aa)
  2 reduced [2Fe-2S]-[ferredoxin] + Na(+)(in) + NAD(+) + H(+) = 2 oxidized [2Fe-2S]-[ferredoxin] + Na(+)(out) + NADH
- RnfD, Na+-translocating ferredoxin:NAD+ oxidoreductase  RNF, RnfD subunit (COG4658; EC 7.2.1.2): SDE_RS12580 (WP_011468880.1, 357 aa)
  2 reduced [2Fe-2S]-[ferredoxin] + Na(+)(in) + NAD(+) + H(+) = 2 oxidized [2Fe-2S]-[ferredoxin] + Na(+)(out) + NADH
- RnfE, Na+-translocating ferredoxin:NAD+ oxidoreductase  RNF, RnfE subunit (COG4660; EC 7.2.1.2): SDE_RS12590 (WP_011468882.1, 236 aa)
  2 reduced [2Fe-2S]-[ferredoxin] + Na(+)(in) + NAD(+) + H(+) = 2 oxidized [2Fe-2S]-[ferredoxin] + Na(+)(out) + NADH
- RnfG, Na+-translocating ferredoxin:NAD+ oxidoreductase RNF, RnfG subunit (COG4659; EC 7.2.1.2): SDE_RS12585 (WP_011468881.1, 215 aa)
  2 reduced [2Fe-2S]-[ferredoxin] + Na(+)(in) + NAD(+) + H(+) = 2 oxidized [2Fe-2S]-[ferredoxin] + Na(+)(out) + NADH
